Pathway: Cyanoamino acid metabolism - Rhizobium sophoriradicis CC511
KEGG pathway rsop00460
Organism: Rhizobium sophoriradicis CC511 (Prokaryotes > Bacteria > Alphaproteobacteria > Hyphomicrobiales)
Genes are placed on KEGG's reference pathway by orthology. The organism may not use every step.
Only part of this genome's gene assignments is listed here.
Class: Metabolism > Metabolism of other amino acids

[Reactions]
  3-Cyano-L-alanine => gamma-Glutamyl-beta-cyanoalanine. 3-Cyano-L-alanine + L-Glutamate <=> gamma-Glutamyl-beta-cyanoalanine + H2O (R03970, EC 2.3.2.2). Catalysed by gamma-glutamyltranspeptidase / glutathione hydrolase: ggt (N2597_09345), ggt (N2597_17105).
  3-Aminopropiononitrile => gamma-Glutamyl-beta-aminopropiononitrile. 3-Aminopropiononitrile + L-Glutamate <=> gamma-Glutamyl-beta-aminopropiononitrile + H2O (R03971, EC 2.3.2.2). Catalysed by gamma-glutamyltranspeptidase / glutathione hydrolase: ggt.
